Organism: Dentipellis fragilis. Proteins placed by automatic annotation (unreviewed entries).

Other members. Genes: EVG20_g5387 (A0A4Y9YTF8), EVG20_g2407 (A0A4Y9Z9V3), EVG20_g249 (A0A4Y9ZDS6)

Pathway: oxidative phosphorylation (energy metabolism) in Dentipellis fragilis.
